L-phenylalanine biosynthesis in Enterococcus hermanniensis

Class: Amino-acid biosynthesis. Proteins placed by automatic annotation (unreviewed entries).

Sub-pathway: phenylpyruvate from prephenate
Step 1 of 1: prephenate dehydratase (EC 4.2.1.51). Genes: RV04_GL000873 (A0A1L8TQ40)
  prephenate + H(+) = 3-phenylpyruvate + CO2 + H2O [RHEA:21648]
